# RNA biosynthesis > transcriptional regulation > MYB  transcription factor superfamily > transcription factor (MYB-related)

Organism: Beta vulgaris
Source: MapMan bin assignment (PLAZA 5.0)

Genes assigned to this bin (28):
EL10Ac6g15034, EL10Ac8g20040, EL10Ac4g08693, EL10Ac4g09038, EL10Ac9g21209, EL10Ac7g16619, EL10Ac6g15033, EL10Ac6g13088, EL10Ac5g12337, EL10Ac5g10870, EL10Ac2g03110, EL10Ac2g03675, EL10Ac7g16121, EL10Ac1g00472, EL10Ac9g21720, EL10Ac3g07372, EL10Ac9g21714, EL10Ac1g00993, EL10Ac8g20041, EL10Ac3g05884, EL10Ac3g06093, EL10Ac2g03749, EL10As14g24089, EL10Ac2g04784, EL10Ac6g15223,
EL10Ac1g01199, EL10Ac2g04604, EL10Ac6g15549

Identifier: 15.5.2.2
Parent bin: RNA biosynthesis > transcriptional regulation > MYB  transcription factor superfamily
